9823 (GEMsforTrophicLevels): Dietary fiber binding
Organism: Sus scrofa
12 reactions.

1. Binding of Betaglucans with Glycocholate (BGLUGCHe)
   glycocholate + Beta-Glucans -> Beta Glucan-Glycocholate Complex  (extracellular)
   Evidence: PMID 17251929

2. Binding of Betaglucans with Taurocholate (BGLUTCHLe)
   taurocholate + Beta-Glucans -> Beta Glucan-Taurocholic Acid Complex  (extracellular)
   Evidence: PMID 17251929

3. Binding of Betaglucans with Taurodeoxycholate (BGLUTDECHOe)
   Beta-Glucans + taurodeoxycholate -> Beta Glucan-Taurodeoxycholic Acid Complex  (extracellular)
   Evidence: PMID 17251929

4. Binding of Guar Gums with Deoxyxholic Acid (GUMDCHAe)
   3alpha,12alpha-dihydroxy-5beta-cholanate + Gums -> Guar Gum-Deoxyxholic Acid Complex  (extracellular)
   Evidence: PMID 21611850, 7825524

5. Binding of Guar Gums with Glycocholate (GUMGCHLe)
   glycocholate + Gums -> Guar Gum-Glycocholate Complex  (extracellular)
   Evidence: PMID 21611850, 7825524

6. Binding of Guar Gums with Taurocholate (GUMTCHOLe)
   taurocholate + Gums -> Guar Gum-Taurocholic Acid Complex  (extracellular)
   Evidence: PMID 21611850, 7825524

7. Binding of Pectins with Deoxycholic Acid (PECDCHe)
   H+ + 3alpha,12alpha-dihydroxy-5beta-cholanate + Pectin -> Pectin-Deoxycholic Acid Complex  (extracellular)
   Evidence: PMID 16925468, 12537466, 9808647

8. Binding of Pectins with Glycocholate (PECGCHLe)
   glycocholate + H+ + Pectin -> Pectin-Glycocholate Complex  (extracellular)
   Evidence: PMID 16925468, 12537466, 9808647

9. Binding of Pectins with Taurocholate (PECTCHLe)
   H+ + taurocholate + Pectin -> Pectin-Taurocholic Acid Complex  (extracellular)
   Evidence: PMID 16925468, 12537466, 9808647

10. Binding of Psyllium with Glycocholate (PSYGCHe)
   glycocholate + Psyllium -> Psillium-Glycocholic Acid Complex  (extracellular)

11. Binding of Psyllium with Taurocholate (PSYTCHe)
   taurocholate + Psyllium -> Psyllium-Taurocholic Acid Complex  (extracellular)

12. Binding of Psyllium with Taurodeoxycholate (PSYTDECHe)
   taurodeoxycholate + Psyllium -> Psyllium-Taurodeoxycholic Acid Complex  (extracellular)